One subsystem of EMBL GEMs Lutibacter profundi LP1, a genome-scale metabolic model of Lutibacter profundi LP1: 16 reactions and 12 genes.
The model file names no subsystems; reactions are grouped by the subsystem or pathway that their identifiers have in BiGG, VMH, KEGG or MetaCyc, so a group may be only a fragment of its pathway.

1. Allantoate amidinohydrolase  reversible, EC 3.5.3.4
   Allantoate + H2O ⇌ (-)-Ureidoglycolate + Urea  (cytosol)

2. N-Formyl-L-glutamate amidohydrolase, EC 3.5.1.68
   H2O + N-Formyl-L-glutamate → Formate + L-Glutamate + 2 H+  (cytosol)

3. Histidinol-phosphate transaminase, EC 2.6.1.9
   L-Glutamate + 3-(Imidazol-4-yl)-2-oxopropyl phosphate → 2-Oxoglutarate + L-Histidinol phosphate  (cytosol)
   Genes: WP_068205973.1

4. Histidinol-phosphatase, EC 3.1.3.15
   H2O + L-Histidinol phosphate → L-Histidinol + Phosphate  (cytosol)
   Genes: WP_068205969.1

5. Histidinol dehydrogenase, EC 1.1.1.23
   H2O + L-Histidinol + 2 NAD+ → 3 H+ + L-Histidine + 2 NADH  (cytosol)
   Genes: WP_068205975.1

6. Histidase r, EC 4.3.1.3
   L-Histidine → Ammonium + Urocanate  (cytosol)
   Genes: WP_068206628.1

7. Urocanase, EC 4.2.1.49
   H2O + Urocanate → 4-Imidazolone-5-propanoate  (cytosol)
   Genes: WP_068210550.1

8. Imidazolonepropionase, EC 3.5.2.7
   H2O + 4-Imidazolone-5-propanoate → H+ + N-Formimidoyl-L-glutamate  (cytosol)
   Genes: WP_068205659.1

9. Formimidoylglutamase, EC 3.5.3.8
   H+ + H2O + N-Formimidoyl-L-glutamate → L-Glutamate + Formamide  (cytosol)
   Genes: WP_068210375.1

10. Phosphoribosylpyrophosphate synthetase, EC 2.7.6.1
   ATP + Alpha-D-Ribose 5-phosphate ⇌ AMP + H+ + 5-Phospho-alpha-D-ribose 1-diphosphate  (cytosol)
   Genes: WP_068208976.1

11. ATP phosphoribosyltransferase, EC 2.4.2.17
   ATP + 5-Phospho-alpha-D-ribose 1-diphosphate → Diphosphate + 1-(5-Phosphoribosyl)-ATP  (cytosol)
   Genes: WP_068205978.1

12. Phosphoribosyl-ATP pyrophosphatase, EC 3.6.1.31
   H2O + 1-(5-Phosphoribosyl)-ATP → H+ + Diphosphate + 1-(5-Phosphoribosyl)-AMP  (cytosol)
   Genes: WP_068205962.1 or WP_068205975.1

13. Phosphoribosyl-AMP cyclohydrolase, EC 3.5.4.19
   H2O + 1-(5-Phosphoribosyl)-AMP → 1-(5-Phosphoribosyl)-5-[(5-phosphoribosylamino)methylideneamino]imidazole-4-carboxamide  (cytosol)
   Genes: WP_068205962.1 or WP_068205975.1

14. 1-(5-phosphoribosyl)-5-[(5-phosphoribosylamino)methylideneamino)imidazole-4-carboxamide isomerase, EC 5.3.1.16
   1-(5-Phosphoribosyl)-5-[(5-phosphoribosylamino)methylideneamino]imidazole-4-carboxamide ⇌ 5-[(5-phospho-1-deoxyribulos-1-ylamino)methylideneamino]-1-(5-phosphoribosyl)imidazole-4-carboxamide  (cytosol)
   Genes: WP_068205966.1

15. Imidazole-glycerol-3-phosphate synthase, EC 4.1.3.-
   L-Glutamine + 5-[(5-phospho-1-deoxyribulos-1-ylamino)methylideneamino]-1-(5-phosphoribosyl)imidazole-4-carboxamide → 5-Amino-1-(5-Phospho-D-ribosyl)imidazole-4-carboxamide + D-erythro-1-(Imidazol-4-yl)glycerol 3-phosphate + L-Glutamate + H+  (cytosol)
   Genes: WP_068205964.1

16. Imidazoleglycerol-phosphate dehydratase, EC 4.2.1.19
   D-erythro-1-(Imidazol-4-yl)glycerol 3-phosphate → H2O + 3-(Imidazol-4-yl)-2-oxopropyl phosphate  (cytosol)
   Genes: WP_068205969.1

Genes: WP_068205978.1, WP_068210375.1, WP_068206628.1, WP_068205975.1, WP_068205969.1, WP_068205973.1, WP_068205964.1, WP_068205659.1, WP_068205962.1, WP_068205966.1, WP_068208976.1, WP_068210550.1

Subsystem: Histidine metabolism